Organism: Chenopodium quinoa
Source: MapMan bin assignment (PLAZA 5.0)

Genes assigned to this bin (4):
AUR62007622, LOC110682547, LOC110689764, LOC110728581

MapMan bin: Protein biosynthesis > ribosome biogenesis > large ribosomal subunit (LSU) > LSU proteome > component RPL18a
Identifier: 17.1.2.1.19
Parent bin: Protein biosynthesis > ribosome biogenesis > large ribosomal subunit (LSU) > LSU proteome
